KDO(2)-lipid A biosynthesis in Arenicella xantha

Class: Glycolipid biosynthesis. Proteins placed by automatic annotation (unreviewed entries).

Other members. Genes: acpP (DFR28_10718, A0A395JL09)
